Aromatic amino acid biosynthesis in Neochlamydia S13

Genome GCF_000648235.2 (Chlamydiota); 7 of 23 orthologous groups present.

- AroG1, 3-deoxy-D-arabino-heptulosonate 7-phosphate (DAHP) synthase (COG0722; EC 2.5.1.54): TY21_RS06205 (WP_042241953.1, 353 aa)
  D-erythrose 4-phosphate + phosphoenolpyruvate + H2O = 7-phospho-2-dehydro-3-deoxy-D-arabino-heptonate + phosphate
- AroB, 3-dehydroquinate synthetase (COG0337; EC 4.2.3.4): TY21_RS06140 (WP_052354577.1, 367 aa)
  7-phospho-2-dehydro-3-deoxy-D-arabino-heptonate = 3-dehydroquinate + phosphate
- AroD, 3-dehydroquinate dehydratase (COG0710; EC 4.2.1.10): TY21_RS04800 (WP_052354651.1, 490 aa)
  3-dehydroquinate = 3-dehydroshikimate + H2O
- AroE, Shikimate 5-dehydrogenase (COG0169; EC 1.1.1.25): TY21_RS04800 (WP_052354651.1, 490 aa)
  shikimate + NADP(+) = 3-dehydroshikimate + NADPH + H(+)
- AroK, Shikimate kinase (COG0703; EC 2.7.1.71): TY21_RS04810 (WP_042243860.1, 175 aa)
  shikimate + ATP = 3-phosphoshikimate + ADP + H(+)
- AroA, 5-enolpyruvylshikimate-3-phosphate synthase (COG0128; EC 2.5.1.19): TY21_RS04815 (WP_042243858.1, 428 aa)
  3-phosphoshikimate + phosphoenolpyruvate = 5-O-(1-carboxyvinyl)-3-phosphoshikimate + phosphate
- AroC, Chorismate synthase (COG0082; EC 4.2.3.5): TY21_RS04805 (WP_042243862.1, 362 aa)
  5-O-(1-carboxyvinyl)-3-phosphoshikimate = chorismate + phosphate
Not found in this genome: AroGA (COG2876), AroG2 (COG3200), AroQ (COG0757), AroK2 (COG1685), PheA (COG1605), AroH (COG4401), PheA2 (COG0077), TyrA (COG0287), TrpE (COG0147), PabA (COG0512), TrpD (COG0547), TrpF (COG0135), TrpC (COG0134), TrpA (COG0159), TrpB (COG0133), TrpB2 (COG1350)
